# Cell wall organisation > cell wall proteins > hydroxyproline-rich glycoprotein activities > arabinogalactan-protein activities > arabinogalactan protein glycosylation > hydroxyproline O-galactosyltransferase (GALT)

Organism: Davidia involucrata
Source: MapMan bin assignment (PLAZA 5.0)

Genes assigned to this bin (5):
- Dinv07981
- Dinv17914
- Dinv19898
- Dinv31154
- Dinv32209

Identifier: 21.4.1.1.5.1
Parent bin: Cell wall organisation > cell wall proteins > hydroxyproline-rich glycoprotein activities > arabinogalactan-protein activities > arabinogalactan protein glycosylation
